Pseudomonas viridiflava Psy35
=============================

Carbohydrate-active enzymes of this genome, by CAZy family (locus or protein name [GenBank protein]).
Taxonomy ID: 33069
Lineage: cellular organisms; Bacteria; Pseudomonadati; Pseudomonadota; Gammaproteobacteria; Pseudomonadales; Pseudomonadaceae; Pseudomonas; Pseudomonas syringae group
Glycoside Hydrolases (GH) in 40 proteins; GlycosylTransferases (GT) in 53 proteins; Polysaccharide Lyases (PL) in 8 proteins; Carbohydrate Esterases (CE) in 2 proteins; Auxiliary Activitys (AA) in 1 proteins; Carbohydrate-Binding Modules (CBM) in 9 proteins

GH1 (1): EZZ81_14125 [UZA69301.1]
GH3 (5): EZZ81_16085 [UZA69665.1]; EZZ81_11975 [UZA68898.1]; EZZ81_16955 (NagZ) [UZA69825.1]; EZZ81_06050 (BglX) [UZA67807.1]; EZZ81_08425 [UZA71815.1]
GH13 (4): EZZ81_15155 [UZA69492.1]; EZZ81_13170 (TreS) [UZA69121.1]; EZZ81_14355 (TreS) [UZA69345.1]; EZZ81_13165 [UZA69120.1]
GH15 (2): EZZ81_15110 [UZA69485.1]; EZZ81_15625 [UZA69579.1]
GH17+GT2 (1): EZZ81_20480 [UZA71915.1]
GH18+CBM12 (1): EZZ81_02280 [UZA67124.1]
GH19 (2): EZZ81_26305 [UZA71560.1]; EZZ81_03055 [UZA67266.1]
GH23 (3): EZZ81_20830 (MltF) [UZA70546.1]; EZZ81_10410 [UZA68613.1]; EZZ81_17025 [UZA69837.1]
GH23+CBM50+CBM50+CBM50 (1): EZZ81_18625 [UZA70136.1]
GH24 (1): EZZ81_25905 [UZA71486.1]
GH33 (2): EZZ81_08610 [UZA68277.1]; EZZ81_08705 [UZA68294.1]
GH39 (3): EZZ81_17095 [UZA69851.1]; EZZ81_16670 [UZA71885.1]; EZZ81_27020 [UZA71684.1]
GH68 (1): EZZ81_10625 [UZA68656.1]
GH73 (1): EZZ81_08905 (FlgJ) [UZA68331.1]
GH77 (1): EZZ81_15150 (MalQ) [UZA69491.1]
GH102 (1): EZZ81_23135 [UZA70966.1]
GH103 (2): EZZ81_03855 [UZA67406.1]; EZZ81_03820 (MltB) [UZA67400.1]
GH128 (1): EZZ81_11990 [UZA68901.1]
GH186 (2): EZZ81_27010 [UZA71682.1]; EZZ81_25055 [UZA71328.1]
GHnc (2): EZZ81_19170 (MltG) [UZA70234.1]; EZZ81_03825 [UZA67401.1]
GT1 (1): EZZ81_13425 [UZA69170.1]
GT2 (13): EZZ81_01920 [UZA67055.1]; EZZ81_02655 [UZA67190.1]; EZZ81_05055 [UZA67626.1]; EZZ81_25050 (MdoH) [UZA71327.1]; EZZ81_16660 [UZA69768.1]; EZZ81_21195 [UZA70612.1]; EZZ81_21625 [UZA70694.1]; EZZ81_08925 [UZA68335.1]; EZZ81_22395 [UZA71933.1]; EZZ81_16635 [UZA69763.1]; EZZ81_22365 [UZA70831.1]; EZZ81_11075 [UZA68732.1]; EZZ81_22330 [UZA70824.1]
GT2+GT2 (4): EZZ81_22385 [UZA70835.1]; EZZ81_08795 [UZA68311.1]; EZZ81_22350 [UZA70828.1]; EZZ81_23030 [UZA70946.1]
GT2+GT2+GT4 (1): EZZ81_08920 [UZA68334.1]
GT4 (13): EZZ81_17090 [UZA69850.1]; EZZ81_17100 [UZA69852.1]; EZZ81_17105 [UZA69853.1]; EZZ81_21950 [UZA70752.1]; EZZ81_24340 [UZA71189.1]; EZZ81_16675 [UZA69770.1]; EZZ81_07890 [UZA68149.1]; EZZ81_24375 [UZA71196.1]; EZZ81_12925 (fragment) [UZA71853.1]; EZZ81_16665 [UZA69769.1]; EZZ81_14135 (fragment) [UZA69303.1]; EZZ81_05930 [UZA71788.1]; EZZ81_16680 [UZA69771.1]
GT5 (1): EZZ81_15140 (GlgA) [UZA69489.1]
GT9 (2): EZZ81_24380 (WaaC) [UZA71197.1]; EZZ81_24385 (WaaF) [UZA71198.1]
GT19 (1): EZZ81_20360 [UZA70456.1]
GT28 (1): EZZ81_05455 (MurG) [UZA67701.1]
GT30 (1): EZZ81_24275 [UZA71177.1]
GT35 (1): EZZ81_25070 [UZA71331.1]
GT51 (4): EZZ81_22580 (MrcB) [UZA70865.1]; EZZ81_04025 [UZA67438.1]; EZZ81_25170 [UZA71350.1]; EZZ81_24735 [UZA71952.1]
GT73 (1): EZZ81_13210 [UZA69129.1]
GT83 (1): EZZ81_02640 [UZA67187.1]
GT104 (1): EZZ81_07855 (EarP) [UZA68143.1]
GT119 (2): EZZ81_05450 (FtsW) [UZA67700.1]; EZZ81_03815 (RodA) [UZA67399.1]
GTnc (3): EZZ81_24325 [UZA71187.1]; EZZ81_15185 [UZA69498.1]; EZZ81_21835 [UZA70731.1]
PL1 (3): EZZ81_13760 [UZA69236.1]; EZZ81_13690 [UZA69222.1]; EZZ81_12120 [UZA68925.1]
PL3 (1): EZZ81_16195 [UZA69687.1]
PL4 (1): EZZ81_13755 [UZA69235.1]
PL5 (1): EZZ81_21655 [UZA70700.1]
PL7 (2): EZZ81_17600 [UZA71894.1]; EZZ81_24540 [UZA71228.1]
CE4 (1): EZZ81_17940 (PuuE) [UZA70009.1]
CE11 (1): EZZ81_05485 [UZA67707.1]
AA10 (1): EZZ81_14510 [UZA69374.1]
CBM48+GH13 (3): EZZ81_13175 (GlgB) [UZA69122.1]; EZZ81_15165 (GlgX) [UZA69494.1]; EZZ81_15145 (TreZ) [UZA69490.1]
CBM50 (4): EZZ81_00090 [UZA66715.1]; EZZ81_20275 [UZA70439.1]; EZZ81_26170 (LysM) [UZA71536.1]; EZZ81_24120 [UZA71149.1]